Organism: Podiceps cristatus. Proteins placed by automatic annotation (unreviewed entries).

Sub-pathway: pyridoxine 5'-phosphate from D-erythrose 4-phosphate
Step 3 of 5: phosphoserine transaminase (EC 2.6.1.52). Genes: N338_13478 (A0A094LGF0)
  O-phospho-L-serine + 2-oxoglutarate = 3-phosphooxypyruvate + L-glutamate [RHEA:14329]

Pathway: pyridoxine 5'-phosphate biosynthesis (cofactor biosynthesis) in Podiceps cristatus.
